MapMan bin: RNA processing > messenger ribonucleoparticle (mRNP) export > TREX/THO mRNP trafficking complex > mRNA export adaptor activities > UAP56-associated factor (UIEF)
Species: Lotus japonicus
Database: MapMan bin assignment (PLAZA 5.0)
Identifier: 16.10.1.2.2
Parent bin: RNA processing > messenger ribonucleoparticle (mRNP) export > TREX/THO mRNP trafficking complex > mRNA export adaptor activities

Genes assigned to this bin (2):
- Lj4g0005021
- LjContig00312_ERROPOS870357g0004531
